Organism: Azospirillum lipoferum. Proteins placed by automatic annotation (unreviewed entries).

Sub-pathway: GDP-L-fucose from GDP-alpha-D-mannose
Step 2 of 2: GDP-L-fucose synthase (EC 1.1.1.271). Genes: fcl (FZ942_34890, A0A5A9FVQ8), fcl (FZ942_22610, A0A5A9GJG6), fcl (FZ942_09875, A0A5A9GPY6)
  GDP-beta-L-fucose + NADP(+) = GDP-4-dehydro-alpha-D-rhamnose + NADPH + H(+) [RHEA:18885]

Pathway: GDP-L-fucose biosynthesis via de novo pathway (nucleotide-sugar biosynthesis) in Azospirillum lipoferum.
